Casein kinase II subunit alpha (Csnk2a1, UniProt Q5BKC1)

Organism: Rattus norvegicus
EC: 2.7.11.1

Regulation
Casein kinase II subunit alpha activates (+) Serum response factor

Function
Catalytic subunit of a constitutively active serine/threonine-protein kinase complex that phosphorylates a large number of substrates containing acidic residues C-terminal to the phosphorylated serine or threonine. Regulates numerous cellular processes, such as cell cycle progression, apoptosis and transcription, as well as viral infection. May act as a regulatory node which integrates and coordinates numerous signals leading to an appropriate cellular response. During mitosis, functions as a component of the p53/TP53-dependent spindle assembly checkpoint (SAC) that maintains cyclin-B-CDK1 activity and G2 arrest in response to spindle damage. Also required for p53/TP53-mediated apoptosis, phosphorylating 'Ser-392' of p53/TP53 following UV irradiation. Can also negatively regulate apoptosis. Phosphorylates the caspases CASP9 and CASP2 and the apoptotic regulator NOL3. Phosphorylation protects CASP9 from cleavage and activation by CASP8, and inhibits the dimerization of CASP2 and activation of CASP8. Regulates transcription by direct phosphorylation of RNA polymerases I, II, III and IV. Also phosphorylates and regulates numerous transcription factors including NF-kappa-B, STAT1, CREB1, IRF1, IRF2, ATF1, SRF, MAX, JUN, FOS, MYC and MYB. Phosphorylates Hsp90 and its co-chaperones FKBP4 and CDC37, which is essential for chaperone function. Regulates Wnt signaling by phosphorylating CTNNB1 and the transcription factor LEF1. Acts as an ectokinase that phosphorylates several extracellular proteins. Phosphorylates PML at 'Ser-565' and primes it for ubiquitin-mediated degradation (By similarity). Plays an important role in the circadian clock function by phosphorylating ARNTL/BMAL1 at 'Ser-90' which is pivotal for its interaction with CLOCK and which controls CLOCK nuclear entry. Phosphorylates CCAR2 at 'Thr-454' (By similarity).